N(7)-methylguanine-tRNA biosynthesis in Pandoraea thiooxydans

Class: tRNA modification. Proteins placed by automatic annotation (unreviewed entries).

Member: tRNA (guanine(46)-N(7))-methyltransferase (EC 2.1.1.33). Genes: trmB (ABW99_13095, A0A0G3EYS9)
  guanosine(46) in tRNA + S-adenosyl-L-methionine = N(7)-methylguanosine(46) in tRNA + S-adenosyl-L-homocysteine [RHEA:42708]
